Tetrahydrofolylpolyglutamate biosynthesis in Pichia inconspicua

Class: Cofactor biosynthesis. Proteins placed by automatic annotation (unreviewed entries).

Member: tetrahydrofolate synthase (EC 6.3.2.17). Genes: CANINC_000837 (A0A4T0X6L2)
  (6S)-5,6,7,8-tetrahydrofolyl-(gamma-L-Glu)(n) + L-glutamate + ATP = (6S)-5,6,7,8-tetrahydrofolyl-(gamma-L-Glu)(n+1) + ADP + phosphate + H(+) [RHEA:10580]
Member: dihydrofolate synthase (EC 6.3.2.12). Genes: CANINC_003864 (A0A4T0WXQ7)
  7,8-dihydropteroate + L-glutamate + ATP = 7,8-dihydrofolate + ADP + phosphate + H(+) [RHEA:23584]
